Organism: Nocardia bhagyanarayanae. Proteins placed by automatic annotation (unreviewed entries).

Sub-pathway: sirohydrochlorin from precorrin-2
Step 1 of 1: precorrin-2 dehydrogenase (EC 1.3.1.76). Genes: FB390_3183 (A0A543FCR8)
  precorrin-2 + NAD(+) = sirohydrochlorin + NADH + 2 H(+) [RHEA:15613]

Pathway: siroheme biosynthesis (porphyrin-containing compound metabolism) in Nocardia bhagyanarayanae.
